One subsystem of EMBL GEMs Thermodesulfovibrio aggregans TGE P1, a genome-scale metabolic model of Thermodesulfovibrio aggregans TGE P1: 3 reactions.
The model file names no subsystems; reactions are grouped by the subsystem or pathway that their identifiers have in BiGG, VMH, KEGG or MetaCyc, so a group may be only a fragment of its pathway.

- NAD+ + Benzyl alcohol <=> H+ + NADH + Benzaldehyde in the cytosol. Benzyl alcohol dehydrogenase (EC 1.1.1.90), no gene assigned.
- H2O + NAD+ + Benzaldehyde => 2 H+ + NADH + Benzoate in the cytosol. Benzaldehyde dehydrogenase (EC 1.2.1.29), no gene assigned.
- H2O + P-Cresol + 2 Periplasmic cytochromes c type oxidized => 2 H+ + 4-Hydroxy-benzyl alcohol + 2 Periplasmic cytochromes c type - reduced in the periplasm. P-cresol methylhydroxylase (membrane bound, enzyme), no gene assigned.

Subsystem: Aromatic Compound degradation